Exchange and demand reactions in Heliobacterium modesticaldum Ice1 Ice1 ATCC 51547
Subsystem of EMBL GEMs Heliobacterium modesticaldum Ice1 Ice1 ATCC 51547, a genome-scale metabolic model of Heliobacterium modesticaldum Ice1 Ice1 ATCC 51547. It holds 116 reactions.

Boundary reactions, extracellular space, both ways: H2O; H+; 2-Phosphoglycolate; L-Leucine; 3-Methylbutanoic acid; L-alanine-D-glutamate-meso-2,6-diaminoheptanedioate; 4-Aminobenzoate; 4-Hydroxy-benzyl alcohol; 4-Hydroxybenzoate; L-Alanine; Chloride; L-alanine-D-glutamate-meso-2,6-diaminoheptanedioate-D-alanine; L-Arabinose; 4-Aminobutanoate; Acetoacetate; Acetaldehyde; Acetate; Phosphate; Ammonium; Adenine; D-Alanyl-D-alanine; L-Cysteine; D-Alanine; L-Glutamine; L-Threonine; L-Arginine; Cys-Gly; N-Acetyl-D-glucosamine(anhydrous)N-Acetylmuramic acid; Fe3+; L-Lysine; Ornithine; Arsenite; Arsenate; Potassium; L-Proline; Methanol; Butyrate (n-C4:0); Calcium; 1,5-Diaminopentane; Citrate; Magnesium; Mn2+; Co2+; Zinc; Succinate; Formate; CO2; P-Cresol; Cu2+; O2; L-Glutamate; Decanoate (n-C10:0); D-Lactate; Deoxyribose; Ethanolamine; Ethanol; H2; Fe2+; Sn-Glycero-3-phosphoethanolamine; Galactitol; D-Gluconate; D-Glucuronate; Glycolate; Glycerol; Guanine; Hydrogen sulfide; Protoheme; 4-Hydroxyphenylacetate; Hypoxanthine; L-Idonate; L-Isoleucine; L-Lactate; Maltoheptaose; Two linked disacharide pentapeptide murein units (uncrosslinked, middle of chain); Two disacharide linked murein units, pentapeptide crosslinked tetrapeptide (A2pm->D-ala) (middle of chain); Two disacharide linked murein units, pentapeptide corsslinked tripeptide (A2pm->A2pm) (middle of chain); Three linked disacharide pentapeptide murein units (uncrosslinked, middle of chain); Three disacharide linked murein units (pentapeptide crosslinked tetrapeptide (A2pm->D-ala) tetrapeptide corsslinked tetrapeptide (A2pm->D-ala)) (middle of chain); Two disacharide linked murein units, tetrapeptide corsslinked tetrapeptide (A2pm->D-ala) (middle of chain); Three disacharide linked murein units (tetrapeptide crosslinked tetrapeptide (A2pm->D-ala) & tetrapeptide corsslinked tetrapeptide (A2pm->D-ala)) (middle of chain); Two linked disacharide pentapeptide and tetrapeptide murein units (uncrosslinked, middle of chain); Two linked disacharide tetrapeptide murein units (uncrosslinked, middle of chain); Two linked disacharide tetrapeptide and tripeptide murein units (uncrosslinked, middle of chain); Two linked disacharide pentapeptide and tripeptide murein units (uncrosslinked, middle of chain); Melibiose; Molybdate; Undecaprenyl-diphospho-N-acetylmuramoyl-(N-acetylglucosamine)-L-ala-D-glu-meso-2,6-diaminopimeloyl-D-ala-D-ala; Undecaprenyl diphosphate; Nitrogen; Nitrite; Nitrate; Nitric oxide; Undecaprenyl diphosphate galactose-rhamnose-mannose-abequose-acetyl; Octanoate (n-C8:0); Phenylacetic acid; Propionate (n-C3:0); Putrescine; Pyridoxamine; Pyruvate; Sulfate; L-Tryptophan; L-Valine; Raffinose; Spermidine; D-Ribose; Sulfite; Sulfur; Sucrose; Toluene; Trehalose; Thiosulfate; Uracil.
Boundary reactions, cytosol, leaves the system: 2-Octaprenyl-6-hydroxyphenol; 5'-deoxyribose; Bis-molybdopterin guanine dinucleotide; Siroheme.